Organism: Flavobacterium xanthum. Proteins placed by automatic annotation (unreviewed entries).

Sub-pathway: glycine from L-serine
Step 1 of 1: glycine hydroxymethyltransferase (EC 2.1.2.1). Genes: glyA (SAMN05443669_102533, A0A1M7GW44)
  (6R)-5,10-methylene-5,6,7,8-tetrahydrofolate + glycine + H2O = (6S)-5,6,7,8-tetrahydrofolate + L-serine [RHEA:15481]

Pathway: glycine biosynthesis (amino-acid biosynthesis) in Flavobacterium xanthum.
